Regulon: MELO3C003785 targets (part 1 of 2)
Species: Cucumis melo
Database: PlantRegMap
Method: promoter scan with the factor's binding motif, no further support

Genes with the motif in their promoter (3305):
MELO3C000008, MELO3C000016, MELO3C000029, MELO3C000038, MELO3C000042, MELO3C000052, MELO3C000055, MELO3C000068, MELO3C000072, MELO3C000075, MELO3C000078, MELO3C000080, MELO3C000084, MELO3C000089, MELO3C000092, MELO3C000094, MELO3C000095, MELO3C000097, MELO3C000102, MELO3C000112, MELO3C000122, MELO3C000125, MELO3C000154, MELO3C000157, MELO3C000169,
MELO3C000171, MELO3C000172, MELO3C000177, MELO3C000189, MELO3C000190, MELO3C000192, MELO3C000202, MELO3C000205, MELO3C000211, MELO3C000217, MELO3C000219, MELO3C000233, MELO3C000250, MELO3C000255, MELO3C000274, MELO3C000278, MELO3C000293, MELO3C000296, MELO3C000307, MELO3C000323, MELO3C000328, MELO3C000338, MELO3C000341, MELO3C000353, MELO3C000358,
MELO3C000386, MELO3C000391, MELO3C000396, MELO3C000407, MELO3C000411, MELO3C000413, MELO3C000425, MELO3C000426, MELO3C000430, MELO3C000432, MELO3C000434, MELO3C000435, MELO3C000437, MELO3C000456, MELO3C000458, MELO3C000464, MELO3C000472, MELO3C000481, MELO3C000486, MELO3C000487, MELO3C000496, MELO3C000503, MELO3C000521, MELO3C000532, MELO3C000542,
MELO3C000549, MELO3C000553, MELO3C000554, MELO3C000559, MELO3C000561, MELO3C000567, MELO3C000573, MELO3C000579, MELO3C000588, MELO3C000589, MELO3C000603, MELO3C000610, MELO3C000616, MELO3C000632, MELO3C000635, MELO3C000646, MELO3C000648, MELO3C000668, MELO3C000670, MELO3C000678, MELO3C000681, MELO3C000696, MELO3C000698, MELO3C000719, MELO3C000720,
MELO3C000722, MELO3C000727, MELO3C000744, MELO3C000747, MELO3C000749, MELO3C000750, MELO3C000752, MELO3C000775, MELO3C000782, MELO3C000783, MELO3C000785, MELO3C000786, MELO3C000788, MELO3C000819, MELO3C000820, MELO3C000826, MELO3C000834, MELO3C000840, MELO3C000845, MELO3C000851, MELO3C000852, MELO3C000853, MELO3C000858, MELO3C000861, MELO3C000863,
MELO3C000864, MELO3C000866, MELO3C000870, MELO3C000877, MELO3C000897, MELO3C000901, MELO3C000906, MELO3C000907, MELO3C000908, MELO3C000915, MELO3C000918, MELO3C000925, MELO3C000935, MELO3C000943, MELO3C000945, MELO3C000949, MELO3C000950, MELO3C000961, MELO3C000962, MELO3C000975, MELO3C000980, MELO3C000996, MELO3C000999, MELO3C001004, MELO3C001010,
MELO3C001016, MELO3C001021, MELO3C001025, MELO3C001026, MELO3C001028, MELO3C001038, MELO3C001040, MELO3C001042, MELO3C001045, MELO3C001050, MELO3C001054, MELO3C001056, MELO3C001064, MELO3C001070, MELO3C001073, MELO3C001074, MELO3C001077, MELO3C001080, MELO3C001086, MELO3C001087, MELO3C001094, MELO3C001095, MELO3C001097, MELO3C001098, MELO3C001099,
MELO3C001108, MELO3C001109, MELO3C001116, MELO3C001117, MELO3C001125, MELO3C001126, MELO3C001133, MELO3C001134, MELO3C001141, MELO3C001145, MELO3C001147, MELO3C001149, MELO3C001154, MELO3C001155, MELO3C001156, MELO3C001160, MELO3C001161, MELO3C001163, MELO3C001182, MELO3C001188, MELO3C001194, MELO3C001195, MELO3C001196, MELO3C001199, MELO3C001201,
MELO3C001204, MELO3C001209, MELO3C001214, MELO3C001219, MELO3C001220, MELO3C001223, MELO3C001230, MELO3C001234, MELO3C001236, MELO3C001238, MELO3C001240, MELO3C001244, MELO3C001248, MELO3C001249, MELO3C001257, MELO3C001265, MELO3C001267, MELO3C001269, MELO3C001271, MELO3C001272, MELO3C001274, MELO3C001278, MELO3C001279, MELO3C001280, MELO3C001283,
MELO3C001284, MELO3C001290, MELO3C001297, MELO3C001300, MELO3C001302, MELO3C001306, MELO3C001315, MELO3C001316, MELO3C001318, MELO3C001319, MELO3C001321, MELO3C001322, MELO3C001325, MELO3C001329, MELO3C001335, MELO3C001339, MELO3C001350, MELO3C001361, MELO3C001362, MELO3C001366, MELO3C001371, MELO3C001372, MELO3C001375, MELO3C001376, MELO3C001386,
MELO3C001390, MELO3C001391, MELO3C001395, MELO3C001400, MELO3C001408, MELO3C001410, MELO3C001413, MELO3C001417, MELO3C001421, MELO3C001425, MELO3C001429, MELO3C001437, MELO3C001442, MELO3C001447, MELO3C001453, MELO3C001468, MELO3C001470, MELO3C001474, MELO3C001477, MELO3C001479, MELO3C001481, MELO3C001482, MELO3C001483, MELO3C001492, MELO3C001495,
MELO3C001506, MELO3C001516, MELO3C001518, MELO3C001519, MELO3C001521, MELO3C001527, MELO3C001532, MELO3C001539, MELO3C001542, MELO3C001543, MELO3C001546, MELO3C001565, MELO3C001570, MELO3C001572, MELO3C001573, MELO3C001577, MELO3C001579, MELO3C001580, MELO3C001581, MELO3C001584, MELO3C001593, MELO3C001597, MELO3C001600, MELO3C001602, MELO3C001606,
MELO3C001611, MELO3C001612, MELO3C001613, MELO3C001617, MELO3C001620, MELO3C001630, MELO3C001631, MELO3C001640, MELO3C001652, MELO3C001662, MELO3C001668, MELO3C001670, MELO3C001672, MELO3C001673, MELO3C001675, MELO3C001680, MELO3C001682, MELO3C001695, MELO3C001697, MELO3C001707, MELO3C001710, MELO3C001725, MELO3C001730, MELO3C001733, MELO3C001739,
MELO3C001740, MELO3C001741, MELO3C001748, MELO3C001754, MELO3C001755, MELO3C001764, MELO3C001769, MELO3C001772, MELO3C001776, MELO3C001779, MELO3C001789, MELO3C001795, MELO3C001796, MELO3C001797, MELO3C001800, MELO3C001808, MELO3C001828, MELO3C001836, MELO3C001842, MELO3C001853, MELO3C001860, MELO3C001870, MELO3C001878, MELO3C001884, MELO3C001889,
MELO3C001902, MELO3C001906, MELO3C001917, MELO3C001933, MELO3C001954, MELO3C001955, MELO3C001971, MELO3C001975, MELO3C001993, MELO3C001999, MELO3C002013, MELO3C002018, MELO3C002034, MELO3C002054, MELO3C002055, MELO3C002077, MELO3C002084, MELO3C002091, MELO3C002093, MELO3C002111, MELO3C002125, MELO3C002133, MELO3C002148, MELO3C002150, MELO3C002165,
MELO3C002181, MELO3C002199, MELO3C002206, MELO3C002244, MELO3C002245, MELO3C002253, MELO3C002264, MELO3C002271, MELO3C002273, MELO3C002295, MELO3C002296, MELO3C002318, MELO3C002322, MELO3C002332, MELO3C002333, MELO3C002341, MELO3C002343, MELO3C002353, MELO3C002359, MELO3C002371, MELO3C002397, MELO3C002403, MELO3C002410, MELO3C002444, MELO3C002445,
MELO3C002447, MELO3C002449, MELO3C002465, MELO3C002475, MELO3C002479, MELO3C002480, MELO3C002483, MELO3C002522, MELO3C002545, MELO3C002554, MELO3C002560, MELO3C002571, MELO3C002572, MELO3C002601, MELO3C002603, MELO3C002619, MELO3C002622, MELO3C002623, MELO3C002625, MELO3C002635, MELO3C002653, MELO3C002660, MELO3C002671, MELO3C002688, MELO3C002695,
MELO3C002699, MELO3C002703, MELO3C002711, MELO3C002714, MELO3C002718, MELO3C002726, MELO3C002739, MELO3C002741, MELO3C002758, MELO3C002782, MELO3C002792, MELO3C002796, MELO3C002800, MELO3C002801, MELO3C002802, MELO3C002817, MELO3C002827, MELO3C002831, MELO3C002834, MELO3C002862, MELO3C002869, MELO3C002875, MELO3C002877, MELO3C002902, MELO3C002932,
MELO3C002938, MELO3C002941, MELO3C003003, MELO3C003006, MELO3C003008, MELO3C003009, MELO3C003021, MELO3C003026, MELO3C003036, MELO3C003039, MELO3C003045, MELO3C003054, MELO3C003055, MELO3C003056, MELO3C003062, MELO3C003067, MELO3C003068, MELO3C003077, MELO3C003085, MELO3C003091, MELO3C003092, MELO3C003097, MELO3C003099, MELO3C003108, MELO3C003116,
MELO3C003124, MELO3C003125, MELO3C003129, MELO3C003131, MELO3C003139, MELO3C003141, MELO3C003161, MELO3C003163, MELO3C003166, MELO3C003167, MELO3C003168, MELO3C003172, MELO3C003177, MELO3C003181, MELO3C003184, MELO3C003192, MELO3C003202, MELO3C003212, MELO3C003223, MELO3C003230, MELO3C003254, MELO3C003255, MELO3C003256, MELO3C003276, MELO3C003277,
MELO3C003282, MELO3C003300, MELO3C003302, MELO3C003303, MELO3C003310, MELO3C003316, MELO3C003335, MELO3C003337, MELO3C003341, MELO3C003344, MELO3C003404, MELO3C003412, MELO3C003422, MELO3C003447, MELO3C003457, MELO3C003458, MELO3C003461, MELO3C003488, MELO3C003495, MELO3C003496, MELO3C003500, MELO3C003505, MELO3C003512, MELO3C003521, MELO3C003526,
MELO3C003544, MELO3C003548, MELO3C003555, MELO3C003565, MELO3C003566, MELO3C003575, MELO3C003583, MELO3C003600, MELO3C003620, MELO3C003626, MELO3C003632, MELO3C003651, MELO3C003660, MELO3C003665, MELO3C003677, MELO3C003689, MELO3C003727, MELO3C003731, MELO3C003734, MELO3C003743, MELO3C003755, MELO3C003764, MELO3C003765, MELO3C003772, MELO3C003775,
MELO3C003777, MELO3C003791, MELO3C003794, MELO3C003800, MELO3C003803, MELO3C003806, MELO3C003815, MELO3C003818, MELO3C003825, MELO3C003828, MELO3C003829, MELO3C003834, MELO3C003846, MELO3C003869, MELO3C003870, MELO3C003878, MELO3C003881, MELO3C003882, MELO3C003885, MELO3C003888, MELO3C003898, MELO3C003899, MELO3C003911, MELO3C003914, MELO3C003915,
MELO3C003929, MELO3C003937, MELO3C003938, MELO3C003939, MELO3C003946, MELO3C003948, MELO3C003960, MELO3C003968, MELO3C003981, MELO3C003983, MELO3C004010, MELO3C004012, MELO3C004027, MELO3C004031, MELO3C004034, MELO3C004035, MELO3C004036, MELO3C004050, MELO3C004051, MELO3C004056, MELO3C004064, MELO3C004066, MELO3C004083, MELO3C004087, MELO3C004094,
MELO3C004112, MELO3C004113, MELO3C004130, MELO3C004139, MELO3C004140, MELO3C004147, MELO3C004150, MELO3C004165, MELO3C004175, MELO3C004197, MELO3C004215, MELO3C004224, MELO3C004235, MELO3C004251, MELO3C004299, MELO3C004332, MELO3C004343, MELO3C004346, MELO3C004358, MELO3C004363, MELO3C004373, MELO3C004374, MELO3C004378, MELO3C004394, MELO3C004418,
MELO3C004422, MELO3C004423, MELO3C004440, MELO3C004444, MELO3C004454, MELO3C004457, MELO3C004475, MELO3C004480, MELO3C004481, MELO3C004505, MELO3C004527, MELO3C004528, MELO3C004540, MELO3C004542, MELO3C004549, MELO3C004558, MELO3C004566, MELO3C004567, MELO3C004570, MELO3C004583, MELO3C004589, MELO3C004591, MELO3C004600, MELO3C004601, MELO3C004621,
MELO3C004622, MELO3C004632, MELO3C004634, MELO3C004642, MELO3C004651, MELO3C004662, MELO3C004663, MELO3C004670, MELO3C004689, MELO3C004691, MELO3C004695, MELO3C004697, MELO3C004698, MELO3C004706, MELO3C004727, MELO3C004731, MELO3C004751, MELO3C004755, MELO3C004760, MELO3C004782, MELO3C004791, MELO3C004794, MELO3C004800, MELO3C004818, MELO3C004836,
MELO3C004844, MELO3C004851, MELO3C004852, MELO3C004858, MELO3C004862, MELO3C004863, MELO3C004873, MELO3C004881, MELO3C004892, MELO3C004904, MELO3C004907, MELO3C004912, MELO3C004918, MELO3C004929, MELO3C004935, MELO3C004938, MELO3C004951, MELO3C004972, MELO3C004977, MELO3C005042, MELO3C005049, MELO3C005064, MELO3C005067, MELO3C005077, MELO3C005090,
MELO3C005094, MELO3C005101, MELO3C005102, MELO3C005105, MELO3C005111, MELO3C005113, MELO3C005126, MELO3C005128, MELO3C005138, MELO3C005140, MELO3C005150, MELO3C005156, MELO3C005174, MELO3C005178, MELO3C005199, MELO3C005200, MELO3C005202, MELO3C005227, MELO3C005240, MELO3C005252, MELO3C005261, MELO3C005263, MELO3C005264, MELO3C005277, MELO3C005282,
MELO3C005290, MELO3C005300, MELO3C005301, MELO3C005302, MELO3C005307, MELO3C005317, MELO3C005319, MELO3C005323, MELO3C005330, MELO3C005349, MELO3C005357, MELO3C005368, MELO3C005373, MELO3C005392, MELO3C005402, MELO3C005404, MELO3C005405, MELO3C005407, MELO3C005408, MELO3C005410, MELO3C005411, MELO3C005432, MELO3C005439, MELO3C005455, MELO3C005464,
MELO3C005485, MELO3C005486, MELO3C005487, MELO3C005491, MELO3C005494, MELO3C005502, MELO3C005514, MELO3C005529, MELO3C005552, MELO3C005559, MELO3C005566, MELO3C005627, MELO3C005648, MELO3C005665, MELO3C005671, MELO3C005683, MELO3C005692, MELO3C005697, MELO3C005701, MELO3C005704, MELO3C005706, MELO3C005727, MELO3C005740, MELO3C005751, MELO3C005761,
MELO3C005771, MELO3C005773, MELO3C005777, MELO3C005781, MELO3C005792, MELO3C005794, MELO3C005796, MELO3C005811, MELO3C005818, MELO3C005824, MELO3C005830, MELO3C005834, MELO3C005843, MELO3C005848, MELO3C005876, MELO3C005879, MELO3C005881, MELO3C005882, MELO3C005894, MELO3C005902, MELO3C005906, MELO3C005919, MELO3C005942, MELO3C005948, MELO3C005965,
MELO3C005977, MELO3C005982, MELO3C005983, MELO3C005990, MELO3C005991, MELO3C005997, MELO3C006005, MELO3C006007, MELO3C006008, MELO3C006009, MELO3C006020, MELO3C006025, MELO3C006036, MELO3C006040, MELO3C006046, MELO3C006052, MELO3C006057, MELO3C006059, MELO3C006061, MELO3C006077, MELO3C006078, MELO3C006094, MELO3C006095, MELO3C006102, MELO3C006119,
MELO3C006129, MELO3C006136, MELO3C006138, MELO3C006144, MELO3C006153, MELO3C006173, MELO3C006175, MELO3C006181, MELO3C006185, MELO3C006194, MELO3C006206, MELO3C006229, MELO3C006233, MELO3C006234, MELO3C006247, MELO3C006287, MELO3C006288, MELO3C006294, MELO3C006301, MELO3C006308, MELO3C006311, MELO3C006331, MELO3C006340, MELO3C006357, MELO3C006363,
MELO3C006364, MELO3C006370, MELO3C006374, MELO3C006380, MELO3C006394, MELO3C006399, MELO3C006406, MELO3C006408, MELO3C006421, MELO3C006424, MELO3C006429, MELO3C006442, MELO3C006445, MELO3C006448, MELO3C006453, MELO3C006456, MELO3C006459, MELO3C006472, MELO3C006479, MELO3C006483, MELO3C006503, MELO3C006516, MELO3C006525, MELO3C006531, MELO3C006535,
MELO3C006547, MELO3C006549, MELO3C006551, MELO3C006554, MELO3C006559, MELO3C006568, MELO3C006574, MELO3C006588, MELO3C006589, MELO3C006590, MELO3C006597, MELO3C006616, MELO3C006619, MELO3C006622, MELO3C006631, MELO3C006634, MELO3C006636, MELO3C006637, MELO3C006638, MELO3C006649, MELO3C006650, MELO3C006651, MELO3C006652, MELO3C006657, MELO3C006663,
MELO3C006664, MELO3C006723, MELO3C006728, MELO3C006731, MELO3C006743, MELO3C006745, MELO3C006756, MELO3C006757, MELO3C006791, MELO3C006808, MELO3C006827, MELO3C006870, MELO3C006879, MELO3C006880, MELO3C006884, MELO3C006901, MELO3C006909, MELO3C006915, MELO3C006920, MELO3C006926, MELO3C006947, MELO3C006961, MELO3C006967, MELO3C006987, MELO3C006998,
MELO3C006999, MELO3C007004, MELO3C007014, MELO3C007015, MELO3C007016, MELO3C007027, MELO3C007046, MELO3C007047, MELO3C007055, MELO3C007056, MELO3C007066, MELO3C007073, MELO3C007078, MELO3C007109, MELO3C007114, MELO3C007115, MELO3C007129, MELO3C007132, MELO3C007138, MELO3C007144, MELO3C007145, MELO3C007165, MELO3C007173, MELO3C007180, MELO3C007183,
MELO3C007191, MELO3C007248, MELO3C007259, MELO3C007270, MELO3C007274, MELO3C007275, MELO3C007278, MELO3C007279, MELO3C007291, MELO3C007295, MELO3C007313, MELO3C007336, MELO3C007347, MELO3C007364, MELO3C007366, MELO3C007370, MELO3C007386, MELO3C007395, MELO3C007409, MELO3C007416, MELO3C007420, MELO3C007428, MELO3C007430, MELO3C007431, MELO3C007491,
MELO3C007492, MELO3C007496, MELO3C007505, MELO3C007542, MELO3C007543, MELO3C007548, MELO3C007551, MELO3C007555, MELO3C007563, MELO3C007566, MELO3C007570, MELO3C007578, MELO3C007587, MELO3C007594, MELO3C007597, MELO3C007611, MELO3C007613, MELO3C007615, MELO3C007620, MELO3C007625, MELO3C007633, MELO3C007643, MELO3C007650, MELO3C007652, MELO3C007654,
MELO3C007655, MELO3C007658, MELO3C007668, MELO3C007677, MELO3C007678, MELO3C007710, MELO3C007719, MELO3C007726, MELO3C007729, MELO3C007730, MELO3C007736, MELO3C007748, MELO3C007755, MELO3C007761, MELO3C007763, MELO3C007764, MELO3C007765, MELO3C007809, MELO3C007824, MELO3C007857, MELO3C007858, MELO3C007859, MELO3C007860, MELO3C007862, MELO3C007874,
MELO3C007877, MELO3C007888, MELO3C007899, MELO3C007901, MELO3C007906, MELO3C007913, MELO3C007923, MELO3C007924, MELO3C007937, MELO3C007938, MELO3C007942, MELO3C007957, MELO3C007968, MELO3C007973, MELO3C007990, MELO3C007992, MELO3C007994, MELO3C008000, MELO3C008012, MELO3C008020, MELO3C008033, MELO3C008040, MELO3C008075, MELO3C008085, MELO3C008094,
MELO3C008095, MELO3C008111, MELO3C008112, MELO3C008116, MELO3C008133, MELO3C008156, MELO3C008162, MELO3C008167, MELO3C008168, MELO3C008185, MELO3C008190, MELO3C008232, MELO3C008235, MELO3C008237, MELO3C008238, MELO3C008246, MELO3C008248, MELO3C008251, MELO3C008254, MELO3C008266, MELO3C008267, MELO3C008268, MELO3C008270, MELO3C008271, MELO3C008281,
MELO3C008284, MELO3C008286, MELO3C008289, MELO3C008295, MELO3C008319, MELO3C008320, MELO3C008321, MELO3C008348, MELO3C008362, MELO3C008363, MELO3C008365, MELO3C008368, MELO3C008374, MELO3C008375, MELO3C008380, MELO3C008382, MELO3C008383, MELO3C008384, MELO3C008385, MELO3C008387, MELO3C008391, MELO3C008395, MELO3C008426, MELO3C008428, MELO3C008430,
MELO3C008432, MELO3C008436, MELO3C008441, MELO3C008482, MELO3C008486, MELO3C008531, MELO3C008536, MELO3C008540, MELO3C008542, MELO3C008552, MELO3C008554, MELO3C008570, MELO3C008578, MELO3C008579, MELO3C008585, MELO3C008586, MELO3C008588, MELO3C008601, MELO3C008602, MELO3C008621, MELO3C008625, MELO3C008630, MELO3C008635, MELO3C008636, MELO3C008645,
MELO3C008648, MELO3C008654, MELO3C008657, MELO3C008659, MELO3C008664, MELO3C008667, MELO3C008669, MELO3C008670, MELO3C008676, MELO3C008689, MELO3C008702, MELO3C008718, MELO3C008719, MELO3C008726, MELO3C008730, MELO3C008742, MELO3C008743, MELO3C008766, MELO3C008769, MELO3C008773, MELO3C008777, MELO3C008791, MELO3C008796, MELO3C008799, MELO3C008803,
MELO3C008805, MELO3C008815, MELO3C008817, MELO3C008827, MELO3C008839, MELO3C008841, MELO3C008848, MELO3C008857, MELO3C008907, MELO3C008913, MELO3C008923, MELO3C008938, MELO3C008947, MELO3C008970, MELO3C008982, MELO3C008993, MELO3C009018, MELO3C009023, MELO3C009030, MELO3C009038, MELO3C009046, MELO3C009060, MELO3C009065, MELO3C009085, MELO3C009087,
MELO3C009089, MELO3C009094, MELO3C009117, MELO3C009121, MELO3C009136, MELO3C009137, MELO3C009142, MELO3C009166, MELO3C009172, MELO3C009185, MELO3C009191, MELO3C009195, MELO3C009209, MELO3C009211, MELO3C009220, MELO3C009225, MELO3C009226, MELO3C009229, MELO3C009231, MELO3C009237, MELO3C009242, MELO3C009246, MELO3C009257, MELO3C009271, MELO3C009277,
MELO3C009278, MELO3C009289, MELO3C009293, MELO3C009299, MELO3C009306, MELO3C009311, MELO3C009312, MELO3C009314, MELO3C009325, MELO3C009329, MELO3C009337, MELO3C009367, MELO3C009373, MELO3C009390, MELO3C009392, MELO3C009399, MELO3C009403, MELO3C009405, MELO3C009418, MELO3C009420, MELO3C009423, MELO3C009434, MELO3C009440, MELO3C009442, MELO3C009456,
MELO3C009471, MELO3C009477, MELO3C009488, MELO3C009489, MELO3C009492, MELO3C009505, MELO3C009509, MELO3C009515, MELO3C009518, MELO3C009554, MELO3C009569, MELO3C009573, MELO3C009601, MELO3C009603, MELO3C009608, MELO3C009618, MELO3C009624, MELO3C009627, MELO3C009630, MELO3C009631, MELO3C009637, MELO3C009645, MELO3C009646, MELO3C009655, MELO3C009689,
MELO3C009696, MELO3C009699, MELO3C009714, MELO3C009735, MELO3C009738, MELO3C009741, MELO3C009747, MELO3C009748, MELO3C009753, MELO3C009768, MELO3C009795, MELO3C009807, MELO3C009808, MELO3C009810, MELO3C009833, MELO3C009836, MELO3C009849, MELO3C009861, MELO3C009872, MELO3C009878, MELO3C009895, MELO3C009896, MELO3C009900, MELO3C009910, MELO3C009913,
MELO3C009915, MELO3C009917, MELO3C009920, MELO3C009925, MELO3C009936, MELO3C009938, MELO3C009946, MELO3C009957, MELO3C009958, MELO3C009959, MELO3C009963, MELO3C009982, MELO3C009993, MELO3C010023, MELO3C010024, MELO3C010049, MELO3C010050, MELO3C010054, MELO3C010065, MELO3C010074, MELO3C010081, MELO3C010082, MELO3C010087, MELO3C010089, MELO3C010098,
MELO3C010109, MELO3C010135, MELO3C010155, MELO3C010186, MELO3C010193, MELO3C010197, MELO3C010198, MELO3C010212, MELO3C010247, MELO3C010249, MELO3C010259, MELO3C010260, MELO3C010278, MELO3C010296, MELO3C010307, MELO3C010319, MELO3C010328, MELO3C010347, MELO3C010367, MELO3C010380, MELO3C010382, MELO3C010388, MELO3C010407, MELO3C010412, MELO3C010433,
MELO3C010443, MELO3C010455, MELO3C010465, MELO3C010477, MELO3C010481, MELO3C010484, MELO3C010487, MELO3C010501, MELO3C010503, MELO3C010517, MELO3C010528, MELO3C010545, MELO3C010550, MELO3C010563, MELO3C010569, MELO3C010573, MELO3C010576, MELO3C010578, MELO3C010586, MELO3C010589, MELO3C010590, MELO3C010601, MELO3C010616, MELO3C010623, MELO3C010630,
MELO3C010632, MELO3C010633, MELO3C010637, MELO3C010650, MELO3C010651, MELO3C010656, MELO3C010657, MELO3C010672, MELO3C010681, MELO3C010683, MELO3C010687, MELO3C010688, MELO3C010692, MELO3C010696, MELO3C010713, MELO3C010717, MELO3C010725, MELO3C010740, MELO3C010741, MELO3C010772, MELO3C010781, MELO3C010786, MELO3C010791, MELO3C010803, MELO3C010807,
MELO3C010813, MELO3C010819, MELO3C010830, MELO3C010831, MELO3C010849, MELO3C010862, MELO3C010891, MELO3C010893, MELO3C010900, MELO3C010903, MELO3C010906, MELO3C010908, MELO3C010914, MELO3C010921, MELO3C010929, MELO3C010948, MELO3C010953, MELO3C010957, MELO3C010961, MELO3C010979, MELO3C010999, MELO3C011004, MELO3C011032, MELO3C011033, MELO3C011038,
MELO3C011045, MELO3C011048, MELO3C011050, MELO3C011053, MELO3C011058, MELO3C011071, MELO3C011078, MELO3C011085, MELO3C011089, MELO3C011092, MELO3C011096, MELO3C011098, MELO3C011100, MELO3C011102, MELO3C011111, MELO3C011120, MELO3C011130, MELO3C011133, MELO3C011140, MELO3C011158, MELO3C011174, MELO3C011175, MELO3C011177, MELO3C011192, MELO3C011202,
MELO3C011216, MELO3C011224, MELO3C011233, MELO3C011235, MELO3C011238, MELO3C011249, MELO3C011265, MELO3C011267, MELO3C011269, MELO3C011272, MELO3C011274, MELO3C011279, MELO3C011288, MELO3C011290, MELO3C011292, MELO3C011303, MELO3C011307, MELO3C011318, MELO3C011322, MELO3C011325, MELO3C011327, MELO3C011345, MELO3C011346, MELO3C011357, MELO3C011361,
MELO3C011366, MELO3C011368, MELO3C011374, MELO3C011390, MELO3C011394, MELO3C011396, MELO3C011397, MELO3C011401, MELO3C011406, MELO3C011425, MELO3C011427, MELO3C011429, MELO3C011430, MELO3C011432, MELO3C011441, MELO3C011442, MELO3C011445, MELO3C011465, MELO3C011466, MELO3C011467, MELO3C011499, MELO3C011500, MELO3C011501, MELO3C011509, MELO3C011513,
MELO3C011517, MELO3C011523, MELO3C011525, MELO3C011539, MELO3C011560, MELO3C011570, MELO3C011579, MELO3C011583, MELO3C011584, MELO3C011590, MELO3C011591, MELO3C011592, MELO3C011593, MELO3C011596, MELO3C011601, MELO3C011612, MELO3C011613, MELO3C011615, MELO3C011625, MELO3C011643, MELO3C011656, MELO3C011661, MELO3C011672, MELO3C011680, MELO3C011689,
MELO3C011693, MELO3C011694, MELO3C011701, MELO3C011706, MELO3C011716, MELO3C011730, MELO3C011736, MELO3C011742, MELO3C011743, MELO3C011748, MELO3C011760, MELO3C011762, MELO3C011769, MELO3C011790, MELO3C011792, MELO3C011807, MELO3C011819, MELO3C011822, MELO3C011835, MELO3C011842, MELO3C011854, MELO3C011855, MELO3C011862, MELO3C011866, MELO3C011873,
MELO3C011885, MELO3C011889, MELO3C011896, MELO3C011899, MELO3C011902, MELO3C011921, MELO3C011922, MELO3C011958, MELO3C011962, MELO3C011969, MELO3C011980, MELO3C011996, MELO3C012000, MELO3C012013, MELO3C012021, MELO3C012035, MELO3C012039, MELO3C012048, MELO3C012061, MELO3C012067, MELO3C012078, MELO3C012083, MELO3C012101, MELO3C012119, MELO3C012130,
MELO3C012156, MELO3C012162, MELO3C012191, MELO3C012196, MELO3C012206, MELO3C012227, MELO3C012230, MELO3C012236, MELO3C012252, MELO3C012253, MELO3C012255, MELO3C012262, MELO3C012265, MELO3C012273, MELO3C012277, MELO3C012278, MELO3C012302, MELO3C012313, MELO3C012314, MELO3C012325, MELO3C012336, MELO3C012342, MELO3C012354, MELO3C012357, MELO3C012369,
MELO3C012380, MELO3C012385, MELO3C012387, MELO3C012405, MELO3C012408, MELO3C012411, MELO3C012417, MELO3C012418, MELO3C012419, MELO3C012421, MELO3C012423, MELO3C012426, MELO3C012436, MELO3C012441, MELO3C012452, MELO3C012471, MELO3C012479, MELO3C012484, MELO3C012491, MELO3C012503, MELO3C012510, MELO3C012532, MELO3C012534, MELO3C012544, MELO3C012546,
MELO3C012559, MELO3C012572, MELO3C012581, MELO3C012589, MELO3C012590, MELO3C012616, MELO3C012622, MELO3C012649, MELO3C012651, MELO3C012657, MELO3C012659, MELO3C012663, MELO3C012669, MELO3C012707, MELO3C012711, MELO3C012721, MELO3C012731, MELO3C012732, MELO3C012735, MELO3C012745, MELO3C012746, MELO3C012750, MELO3C012754, MELO3C012759, MELO3C012762,
MELO3C012766, MELO3C012775, MELO3C012783, MELO3C012785, MELO3C012788, MELO3C012790, MELO3C012801, MELO3C012816, MELO3C012818, MELO3C012820, MELO3C012823, MELO3C012829, MELO3C012832, MELO3C012834, MELO3C012839, MELO3C012846, MELO3C012850, MELO3C012870, MELO3C012871, MELO3C012872, MELO3C012880, MELO3C012909, MELO3C012925, MELO3C012926, MELO3C012932,
MELO3C012940, MELO3C012976, MELO3C012995, MELO3C013014, MELO3C013015, MELO3C013041, MELO3C013043, MELO3C013058, MELO3C013084, MELO3C013092, MELO3C013095, MELO3C013112, MELO3C013117, MELO3C013121, MELO3C013150, MELO3C013185, MELO3C013206, MELO3C013229, MELO3C013252, MELO3C013260, MELO3C013262, MELO3C013264, MELO3C013278, MELO3C013297, MELO3C013304
